Organism: Billgrantia gudaonensis. Proteins placed by automatic annotation (unreviewed entries).

Member: apolipoprotein N-acyltransferase (EC 2.3.1.269). Genes: lnt (SAMN04487954_10676, A0A1G8V4D3), lnt (SAMN04487954_11221, A0A1G8ZH42)
  N-terminal S-1,2-diacyl-sn-glyceryl-L-cysteinyl-[lipoprotein] + a glycerophospholipid = N-acyl-S-1,2-diacyl-sn-glyceryl-L-cysteinyl-[lipoprotein] + a 2-acyl-sn-glycero-3-phospholipid + H(+) [RHEA:48228]

Pathway: lipoprotein biosynthesis (N-acyl transfer) (protein modification) in Billgrantia gudaonensis.
